# Phenylalanine metabolism - Mycolicibacterium rufum
KEGG pathway mrf00360
Organism: Mycolicibacterium rufum (Prokaryotes > Bacteria > Actinomycetota > Mycolicibacterium)
Derived from the reference map by orthology, which does not show that the pathway is active here.
Class: Metabolism > Amino acid metabolism

Trans-cinnamate degradation, trans-cinnamate => acetyl-CoA (module M00545, complete in this genome)
Step 1: trans-Cinnamate => cis-3-(3-Carboxyethenyl)-3,5-cyclohexadiene-1,2-diol. trans-Cinnamate + Oxygen + NADH + H+ <=> cis-3-(3-Carboxyethenyl)-3,5-cyclohexadiene-1,2-diol + NAD+ (R06783, EC 1.14.12.19). Catalysed by 3-phenylpropionate/trans-cinnamate dioxygenase ferredoxin reductase component: MJO55_16210, MJO55_04940; 3-phenylpropionate/trans-cinnamate dioxygenase ferredoxin component: MJO55_01915.
Step 2: cis-3-(3-Carboxyethenyl)-3,5-cyclohexadiene-1,2-diol => trans-2,3-Dihydroxycinnamate. Reaction R06785. No gene is listed for this step.
Step 3: From the substrate of step 1: trans-Cinnamate => trans-3-Hydroxycinnamate. Reaction R06781. No gene is listed for this step.
Step 4: trans-3-Hydroxycinnamate => trans-2,3-Dihydroxycinnamate. trans-3-Hydroxycinnamate + Oxygen + NADH + H+ <=> trans-2,3-Dihydroxycinnamate + H2O + NAD+ (R06787, EC 1.14.13.127). Catalysed by 3-(3-hydroxy-phenyl)propionate hydroxylase: MJO55_02075, MJO55_17425, MJO55_19215.
Step 5: trans-2,3-Dihydroxycinnamate => 2-Hydroxy-6-ketononatrienedioate. trans-2,3-Dihydroxycinnamate + Oxygen <=> 2-Hydroxy-6-ketononatrienedioate (R06788, EC 1.13.11.16). Catalysed by 2,3-dihydroxyphenylpropionate 1,2-dioxygenase: MJO55_19210.
Step 6: 2-Hydroxy-6-ketononatrienedioate => 2-Hydroxy-2,4-pentadienoate. 2-Hydroxy-6-ketononatrienedioate + H2O <=> 2-Hydroxy-2,4-pentadienoate + Fumarate (R06789, EC 3.7.1.14). Catalysed by 2-hydroxy-6-oxonona-2,4-dienedioate hydrolase: MJO55_19220, MJO55_18850.
Step 7: 2-Hydroxy-2,4-pentadienoate => 4-Hydroxy-2-oxopentanoate. 2-Hydroxy-2,4-pentadienoate + H2O <=> 4-Hydroxy-2-oxopentanoate (R02601, EC 4.2.1.80). Catalysed by 2-keto-4-pentenoate hydratase: MJO55_23910, MJO55_02085.
Step 8: 4-Hydroxy-2-oxopentanoate => Acetaldehyde. Acetaldehyde + Pyruvate <=> 4-Hydroxy-2-oxopentanoate (R00750, EC 4.1.3.39). Catalysed by 4-hydroxy 2-oxovalerate aldolase: dmpG (MJO55_23900), dmpG (MJO55_02095).
Step 9: Acetaldehyde <=> Acetyl-CoA. Acetaldehyde + CoA + NAD+ <=> Acetyl-CoA + NADH + H+ (R00228, EC 1.2.1.10). Catalysed by acetaldehyde dehydrogenase: MJO55_23905.

Further reactions
  2-(1,2-Epoxy-1,2-dihydrophenyl)acetyl-CoA <=> 2-Oxepin-2(3H)-ylideneacetyl-CoA (R09837, EC 5.3.3.18). Catalysed by 2-(1,2-epoxy-1,2-dihydrophenyl)acetyl-CoA isomerase: MJO55_16765.
  3-Oxo-5,6-dehydrosuberyl-CoA => 5-Carboxy-2-pentenoyl-CoA. 3-Oxo-5,6-dehydrosuberyl-CoA + CoA <=> 5-Carboxy-2-pentenoyl-CoA + Acetyl-CoA (R09839, EC 2.3.1.223). Catalysed by 2-(1,2-epoxy-1,2-dihydrophenyl)acetyl-CoA isomerase: MJO55_16765.
  5-Carboxy-2-pentenoyl-CoA => (3S)-3-Hydroxyadipyl-CoA. 5-Carboxy-2-pentenoyl-CoA + H2O <=> (3S)-3-Hydroxyadipyl-CoA (R06942, EC 4.2.1.17). Catalysed by enoyl-CoA hydratase: MJO55_21195, MJO55_18455, MJO55_12420, MJO55_09390.
  (3S)-3-Hydroxyadipyl-CoA => 3-Oxoadipyl-CoA. (3S)-3-Hydroxyadipyl-CoA + NAD+ <=> 3-Oxoadipyl-CoA + NADH + H+ (R06941, EC 1.1.1.157). Catalysed by 3-hydroxybutyryl-CoA dehydrogenase: MJO55_03195.
  3-(2,3-Dihydroxyphenyl)propanoate => 2-Hydroxy-6-oxonona-2,4-diene-1,9-dioate. 3-(2,3-Dihydroxyphenyl)propanoate + Oxygen <=> 2-Hydroxy-6-oxonona-2,4-diene-1,9-dioate (R04376, EC 1.13.11.16). Catalysed by 2,3-dihydroxyphenylpropionate 1,2-dioxygenase: MJO55_19210.
  2-Hydroxy-6-oxonona-2,4-diene-1,9-dioate => Succinate + 2-Hydroxy-2,4-pentadienoate. 2-Hydroxy-2,4-pentadienoate + Succinate <=> 2-Hydroxy-6-oxonona-2,4-diene-1,9-dioate + H2O (R02603, EC 3.7.1.14). Catalysed by 2-hydroxy-6-oxonona-2,4-dienedioate hydrolase: MJO55_19220, MJO55_18850.
  3-(3-Hydroxyphenyl)propanoic acid => 3-(2,3-Dihydroxyphenyl)propanoate. 3-(3-Hydroxyphenyl)propanoic acid + Oxygen + NADH + H+ <=> 3-(2,3-Dihydroxyphenyl)propanoate + H2O + NAD+ (R06786, EC 1.14.13.127). Catalysed by 3-(3-hydroxy-phenyl)propionate hydroxylase: MJO55_02075, MJO55_17425, MJO55_19215.
  Phenylpropanoate => cis-3-(Carboxy-ethyl)-3,5-cyclo-hexadiene-1,2-diol. Phenylpropanoate + Oxygen + NADH + H+ <=> cis-3-(Carboxy-ethyl)-3,5-cyclo-hexadiene-1,2-diol + NAD+ (R06782, EC 1.14.12.19). Catalysed by 3-phenylpropionate/trans-cinnamate dioxygenase ferredoxin reductase component: MJO55_16210, MJO55_04940; 3-phenylpropionate/trans-cinnamate dioxygenase ferredoxin component: MJO55_01915.
  Phenylpyruvate <=> L-Phenylalanine. L-Phenylalanine + 2-Oxoglutarate <=> Phenylpyruvate + L-Glutamate (R00694, EC 2.6.1.9). Catalysed by histidinol-phosphate aminotransferase: hisC (MJO55_25770), MJO55_05570, MJO55_12755.
  D-Phenylalanine => Phenylpyruvate. D-Phenylalanine + H2O + Quinone <=> Phenylpyruvate + Ammonia + Hydroquinone (R01374, EC 1.4.5.1). Catalysed by D-amino-acid dehydrogenase: MJO55_21780.
  2-Phenylacetamide => Phenylacetic acid. 2-Phenylacetamide + H2O <=> Phenylacetic acid + Ammonia (R02540, EC 3.5.1.4). Catalysed by amidase: MJO55_26955, MJO55_10015, MJO55_14600, MJO55_17360.
  L-Phenylalanine => 2-Phenylacetamide. L-Phenylalanine + Oxygen <=> 2-Phenylacetamide + CO2 (R00698, EC 1.11.1.21). Catalysed by catalase-peroxidase: katG (MJO55_13610).
  Phenethylamine <=> Phenylacetaldehyde. Phenethylamine + Oxygen + H2O <=> Phenylacetaldehyde + Ammonia + Hydrogen peroxide (R02613, EC 1.4.3.21, 1.4.3.4). Catalysed by monoamine oxidase: MJO55_25430, MJO55_08295, MJO55_21335; primary-amine oxidase: MJO55_10040, MJO55_15520.

Compounds on the reference map, across all species
Pyruvate; Acetyl-CoA; Succinate; L-Phenylalanine; L-Tyrosine; Acetaldehyde; Succinyl-CoA; Fumarate; Phenylpyruvate; trans-Cinnamate; Benzoyl-CoA; Phenylacetyl-CoA; 2-Hydroxy-2,4-pentadienoate; Phenylacetaldehyde; 4-Hydroxyphenylacetate; 3-(2-Hydroxyphenyl)propanoate; trans-2-Hydroxycinnamate; alpha-Oxo-benzeneacetic acid; 3-Oxoadipyl-CoA; D-Phenylalanine; 2-Phenylacetamide; 2-Hydroxy-3-phenylpropenoate; N-Acetyl-L-phenylalanine; 4-Hydroxy-2-oxopentanoate; 3-(2,3-Dihydroxyphenyl)propanoate; Phenylacetylglutamine; 2-Hydroxy-6-oxonona-2,4-diene-1,9-dioate; Phenethylamine; 3-Hydroxyphenylacetate; Phenylacetylglycine; Phenyllactate; Phenylpropanoate; 2-Hydroxyphenylacetate; Phenylethyl alcohol; 2,6-Dihydroxyphenylacetate; Phenylacetic acid; 3-(3-Hydroxyphenyl)propanoic acid; cis-3-(Carboxy-ethyl)-3,5-cyclo-hexadiene-1,2-diol; trans-3-Hydroxycinnamate; cis-3-(3-Carboxyethenyl)-3,5-cyclohexadiene-1,2-diol; trans-2,3-Dihydroxycinnamate; 2-Hydroxy-6-ketononatrienedioate; 5-Carboxy-2-pentenoyl-CoA; (3S)-3-Hydroxyadipyl-CoA; Phenylglyoxylyl-CoA; 3-Oxo-5,6-dehydrosuberyl-CoA; 3-Oxo-5,6-dehydrosuberyl-CoA semialdehyde; 2-Oxepin-2(3H)-ylideneacetyl-CoA; 2-(1,2-Epoxy-1,2-dihydrophenyl)acetyl-CoA

Modules complete in this genome
  Trans-cinnamate degradation, trans-cinnamate => acetyl-CoA (M00545)

Related pathways
  Glycolysis / Gluconeogenesis; Citrate cycle (TCA cycle); Tyrosine metabolism; Benzoate degradation; Phenylalanine, tyrosine and tryptophan biosynthesis; Styrene degradation
